Glycosylphosphatidylinositol-anchor biosynthesis in Pseudomonas abietaniphila

Class: Glycolipid biosynthesis. Proteins placed by automatic annotation (unreviewed entries).

Other members. Genes: SAMN05216605_103176 (A0A1G7X5R4)
